Cagra.1036s0060 targets
Capsella grandiflora, PlantRegMap

Method: promoter motif matches that lie in conserved elements or pass the FunTFBS conservation filter

Targets with a functional binding site (FunTFBS) (55):
Cagra.0084s0038, Cagra.0084s0039, Cagra.0096s0080, Cagra.0133s0084, Cagra.0134s0003, Cagra.0248s0136, Cagra.0430s0058, Cagra.0430s0059, Cagra.0434s0034, Cagra.0569s0003, Cagra.0570s0016, Cagra.0753s0035, Cagra.0839s0004, Cagra.0888s0007, Cagra.0946s0006, Cagra.0990s0008, Cagra.12117s0008, Cagra.1225s0115, Cagra.12804s0010, Cagra.1361s0011, Cagra.1508s0061, Cagra.1535s0014, Cagra.1561s0003, Cagra.1561s0004, Cagra.1562s0003,
Cagra.1562s0004, Cagra.1671s0093, Cagra.1671s0103, Cagra.1671s0224, Cagra.1696s0035, Cagra.1696s0036, Cagra.1731s0003, Cagra.1822s0073, Cagra.1822s0074, Cagra.2240s0023, Cagra.2428s0006, Cagra.2428s0007, Cagra.2515s0056, Cagra.2515s0057, Cagra.3467s0056, Cagra.3802s0003, Cagra.4006s0010, Cagra.4306s0013, Cagra.4326s0010, Cagra.4326s0015, Cagra.4553s0021, Cagra.5416s0008, Cagra.5447s0002, Cagra.5864s0001, Cagra.6152s0004,
Cagra.6152s0005, Cagra.6160s0024, Cagra.7042s0001, Cagra.7786s0001, Cagra.7852s0001

Targets with a motif in a conserved element (176):
Cagra.3356s0068, Cagra.4003s0042, Cagra.3527s0061, Cagra.6677s0002, Cagra.0418s0022, Cagra.7786s0009, Cagra.1681s0015, Cagra.0701s0019, Cagra.3598s0013, Cagra.0050s0110, Cagra.0483s0065, Cagra.4715s0007, Cagra.1626s0042, Cagra.1822s0053, Cagra.0568s0151, Cagra.0925s0048, Cagra.0096s0070, Cagra.0342s0026, Cagra.1033s0015, Cagra.0917s0074, Cagra.1681s0022, Cagra.0568s0160, Cagra.0147s0043, Cagra.8111s0007, Cagra.3467s0045,
Cagra.0690s0004, Cagra.10304s0018, Cagra.1036s0070, Cagra.0001s0025, Cagra.4395s0175, Cagra.3501s0053, Cagra.0570s0009, Cagra.5120s0016, Cagra.0891s0017, Cagra.8563s0002, Cagra.0007s0059, Cagra.0635s0007, Cagra.0612s0082, Cagra.1843s0002, Cagra.1268s0003, Cagra.0787s0010, Cagra.0951s0002, Cagra.2438s0021, Cagra.0542s0001, Cagra.2240s0051, Cagra.0487s0021, Cagra.1225s0121, Cagra.0764s0001, Cagra.3356s0004, Cagra.0263s0022,
Cagra.0338s0018, Cagra.1822s0005, Cagra.1201s0002, Cagra.6160s0023, Cagra.0635s0037, Cagra.1136s0002, Cagra.2238s0096, Cagra.0605s0087, Cagra.0084s0040, Cagra.3432s0006, Cagra.1136s0003, Cagra.4003s0022, Cagra.1036s0008, Cagra.2991s0011, Cagra.0531s0010, Cagra.1981s0026, Cagra.1642s0018, Cagra.7717s0002, Cagra.2238s0095, Cagra.0891s0016, Cagra.3807s0012, Cagra.6943s0024, Cagra.1681s0031, Cagra.1225s0098, Cagra.0578s0010,
Cagra.0834s0006, Cagra.0824s0025, Cagra.1085s0047, Cagra.1671s0296, Cagra.0056s0021, Cagra.1225s0095, Cagra.0483s0064, Cagra.11254s0005, Cagra.1777s0002, Cagra.0007s0058, Cagra.0084s0041, Cagra.1822s0038, Cagra.1225s0097, Cagra.3631s0016, Cagra.1642s0077, Cagra.0483s0039, Cagra.2428s0011, Cagra.0433s0005, Cagra.3217s0011, Cagra.1033s0016, Cagra.0578s0015, Cagra.0228s0040, Cagra.2238s0025, Cagra.11254s0003, Cagra.0683s0002,
Cagra.0650s0009, Cagra.2350s0049, Cagra.4694s0003, Cagra.1036s0001, Cagra.0751s0025, Cagra.4306s0014, Cagra.0456s0006, Cagra.5650s0001, Cagra.2776s0013, Cagra.0753s0014, Cagra.0338s0017, Cagra.0570s0033, Cagra.4395s0174, Cagra.0487s0005, Cagra.0568s0003, Cagra.9501s0006, Cagra.2961s0024, Cagra.1508s0143, Cagra.2692s0031, Cagra.4396s0010, Cagra.0568s0159, Cagra.0050s0109, Cagra.1561s0058, Cagra.1838s0042, Cagra.2117s0034,
Cagra.0248s0075, Cagra.4138s0015, Cagra.0134s0015, Cagra.0799s0046, Cagra.0891s0035, Cagra.0612s0009, Cagra.0645s0025, Cagra.2261s0012, Cagra.1934s0002, Cagra.3356s0067, Cagra.1398s0028, Cagra.0568s0004, Cagra.1105s0003, Cagra.0096s0090, Cagra.0134s0014, Cagra.13923s0008, Cagra.0917s0075, Cagra.0542s0050, Cagra.2552s0014, Cagra.6571s0005, Cagra.3356s0082, Cagra.2342s0004, Cagra.1744s0004, Cagra.0926s0123, Cagra.0645s0026,
Cagra.1301s0018, Cagra.0716s0064, Cagra.5742s0007, Cagra.2171s0003, Cagra.1301s0015, Cagra.0389s0004, Cagra.4031s0044, Cagra.1725s0122, Cagra.4395s0118, Cagra.2306s0015, Cagra.1232s0004, Cagra.5742s0006, Cagra.15036s0058, Cagra.0567s0020, Cagra.2925s0044, Cagra.1085s0068, Cagra.2438s0042, Cagra.0001s0021, Cagra.0228s0032, Cagra.0578s0016, Cagra.0534s0015, Cagra.6160s0022, Cagra.0133s0127, Cagra.2641s0016, Cagra.1707s0015,
Cagra.0096s0089
